Alanine and aspartate metabolism in Paeniclostridium sordellii R30684
Subsystem of AGORA2 Paeniclostridium sordellii R30684, a genome-scale metabolic model of Paeniclostridium sordellii R30684, version 2.01. It holds 6 reactions and 13 genes.
Reactions are grouped by the subsystem they have in other AGORA2 strains.

reaction | equation | compartment | EC | gene rule | PMID
ALAR: Alanine Racemase | L-alanine <-> D-alanine | cytoplasm | 5.1.1.1 | Paeniclostridium_sordellii_R30684__.RAST.CDS.3418 or Paeniclostridium_sordellii_R30684__.RAST.CDS.341 | -
ALAALA: D-alanine--D-alanine ligase (EC 6.3.2.4) | 2 D-alanine + ATP -> ADP + D-Alanyl-D-alanine + proton + hydrogenphosphate | cytoplasm | 6.3.2.4 | - | -
ASNS2: asparagine synthetase | L-aspartate + ATP + Ammonium -> AMP + L-asparagine + proton + Diphosphate | cytoplasm | 6.3.1.1 | Paeniclostridium_sordellii_R30684__.RAST.CDS.2501 | -
r0127: L-Asparagine Amidohydrolase / Cyanoamino Acid Metabolism / Nitrogen Metabolism Ec:3.5.1.1 Ec:3.5.1.38 | L-asparagine + Water -> L-aspartate + Ammonium | cytoplasm | 3.5.1.38 | Paeniclostridium_sordellii_R30684__.RAST.CDS.3015 | -
ASPT: L-aspartase | L-aspartate -> Fumarate + Ammonium | cytoplasm | 4.3.1.1 | - | -
ASPTA: Aspartate Transaminase | 2-Oxoglutarate + L-aspartate <-> L-glutamate + Oxaloacetate | cytoplasm | 2.6.1.1 | Paeniclostridium_sordellii_R30684__.RAST.CDS.2310 or Paeniclostridium_sordellii_R30684__.RAST.CDS.2697 or Paeniclostridium_sordellii_R30684__.RAST.CDS.2171 or Paeniclostridium_sordellii_R30684__.RAST.CDS.1732 or Paeniclostridium_sordellii_R30684__.RAST.CDS.1982 or Paeniclostridium_sordellii_R30684__.RAST.CDS.3336 or Paeniclostridium_sordellii_R30684__.RAST.CDS.2861 or Paeniclostridium_sordellii_R30684__.RAST.CDS.3492 or Paeniclostridium_sordellii_R30684__.RAST.CDS.379 | -

Genes: Paeniclostridium_sordellii_R30684__.RAST.CDS.3418, Paeniclostridium_sordellii_R30684__.RAST.CDS.341, Paeniclostridium_sordellii_R30684__.RAST.CDS.2501, Paeniclostridium_sordellii_R30684__.RAST.CDS.2310, Paeniclostridium_sordellii_R30684__.RAST.CDS.2697, Paeniclostridium_sordellii_R30684__.RAST.CDS.2171, Paeniclostridium_sordellii_R30684__.RAST.CDS.1732, Paeniclostridium_sordellii_R30684__.RAST.CDS.1982, Paeniclostridium_sordellii_R30684__.RAST.CDS.3336, Paeniclostridium_sordellii_R30684__.RAST.CDS.2861, Paeniclostridium_sordellii_R30684__.RAST.CDS.3492, Paeniclostridium_sordellii_R30684__.RAST.CDS.379, Paeniclostridium_sordellii_R30684__.RAST.CDS.3015